Fatty acid beta-oxidation in Marinobacter fuscus

Class: Lipid metabolism. Proteins placed by automatic annotation (unreviewed entries).

Member: long-chain-acyl-CoA dehydrogenase (EC 1.3.8.8); medium-chain acyl-CoA dehydrogenase (EC 1.3.8.7). Genes: fadE (C7H09_16250, A0A2T1K4R3), C7H09_05475 (A0A2T1KNX8)
  a long-chain 2,3-saturated fatty acyl-CoA + oxidized [electron-transfer flavoprotein] + H(+) = a long-chain (2E)-enoyl-CoA + reduced [electron-transfer flavoprotein] [RHEA:17721]
  a medium-chain 2,3-saturated fatty acyl-CoA + oxidized [electron-transfer flavoprotein] + H(+) = a medium-chain (2E)-enoyl-CoA + reduced [electron-transfer flavoprotein] [RHEA:14477]
Member: acetyl-CoA C-acyltransferase (EC 2.3.1.16). Genes: fadA (C7H09_13330, A0A2T1K664)
  an acyl-CoA + acetyl-CoA = a 3-oxoacyl-CoA + CoA [RHEA:21564]
Member: 3-hydroxyacyl-CoA dehydrogenase (EC 1.1.1.35). Genes: C7H09_14645 (A0A2T1K5W1), C7H09_13335 (A0A2T1K6F2), C7H09_08265 (A0A2T1KDF6), C7H09_05265 (A0A2T1KP90)
  a (3S)-3-hydroxyacyl-CoA + NAD(+) = a 3-oxoacyl-CoA + NADH + H(+) [RHEA:22432]
Other members. Genes: C7H09_07210 (A0A2T1KKP3)
